Organism: Nocardioides kongjuensis. Proteins placed by automatic annotation (unreviewed entries).

Sub-pathway: FAD from FMN
Step 1 of 1: FAD synthase (EC 2.7.7.2); riboflavin kinase (EC 2.7.1.26). Genes: BJ958_001896 (A0A852RNB1)
  FMN + ATP + H(+) = FAD + diphosphate [RHEA:17237]
  riboflavin + ATP = FMN + ADP + H(+) [RHEA:14357]

Pathway: FAD biosynthesis (cofactor biosynthesis) in Nocardioides kongjuensis.
